MapMan bin: RNA processing > pre-mRNA splicing > spliceosome-associated non-snRNP factor activities > SMU splicing factor complex
Species: Solanum tuberosum
Database: MapMan bin assignment (PLAZA 5.0)
Identifier: 16.2.6.10
Parent bin: RNA processing > pre-mRNA splicing > spliceosome-associated non-snRNP factor activities
Child terms with annotated genes: RNA processing > pre-mRNA splicing > spliceosome-associated non-snRNP factor activities > SMU splicing factor complex > component SMU1 (1); RNA processing > pre-mRNA splicing > spliceosome-associated non-snRNP factor activities > SMU splicing factor complex > component SMU2 (1)

RNA processing > pre-mRNA splicing > spliceosome-associated non-snRNP factor activities > SMU splicing factor complex > component SMU1 (1):
- LOC102601072 (suppressor of mec-8 and unc-52 protein homolog 1)

RNA processing > pre-mRNA splicing > spliceosome-associated non-snRNP factor activities > SMU splicing factor complex > component SMU2 (1):
LOC102589973
